Threonine biosynthesis in Profundibacter amoris BAR1

Genome GCF_003544895.1 (Alphaproteobacteria); 2 of 3 orthologous groups present.

- SrkA, Homoserine kinase (COG2334; EC 2.7.1.39): BAR1_RS00035 (WP_118941116.1, 324 aa)
  L-homoserine + ATP = O-phospho-L-homoserine + ADP + H(+)
- ThrC, Threonine synthase (COG0498; EC 4.2.3.1): BAR1_RS03570 (WP_118941746.1, 462 aa)
  O-phospho-L-homoserine + H2O = L-threonine + phosphate
Not found in this genome: ThrB (COG0083)
